# Lipid metabolism > lipid degradation > phospholipase activities > phospholipase D activities > phospholipase D (PLD-beta/gamma)

Organism: Panicum hallii
Source: MapMan bin assignment (PLAZA 5.0)

Genes assigned to this bin (2):
- Pahal.9G409000
- Pahal.9G629500

Identifier: 5.7.2.4.2
Parent bin: Lipid metabolism > lipid degradation > phospholipase activities > phospholipase D activities
